Organism: Sandaracinomonas limnophila. Proteins placed by automatic annotation (unreviewed entries).

Sub-pathway: L-cysteine from L-serine
Step 2 of 2: cysteine synthase (EC 2.5.1.47). Genes: cysM (EOJ36_05500, A0A437PUD9)
  O-acetyl-L-serine + hydrogen sulfide = L-cysteine + acetate [RHEA:14829]

Pathway: L-cysteine biosynthesis (amino-acid biosynthesis) in Sandaracinomonas limnophila.
